Aromatic amino acid biosynthesis in Acetivibrio thermocellus ATCC 27405

Genome GCF_000015865.1 (Clostridia); 18 of 23 orthologous groups present.

- AroGA, 3-deoxy-D-arabino-heptulosonate 7-phosphate (DAHP) synthase (COG2876; EC 2.5.1.54): CTHE_RS04550 (WP_003517214.1, 338 aa), CTHE_RS09295 (WP_011838263.1, 341 aa)
  D-erythrose 4-phosphate + phosphoenolpyruvate + H2O = 7-phospho-2-dehydro-3-deoxy-D-arabino-heptonate + phosphate
- AroB, 3-dehydroquinate synthetase (COG0337; EC 4.2.3.4): CTHE_RS04075 (WP_004463359.1, 360 aa)
  7-phospho-2-dehydro-3-deoxy-D-arabino-heptonate = 3-dehydroquinate + phosphate
- AroQ, 3-dehydroquinate dehydratase (COG0757; EC 4.2.1.10): CTHE_RS04395 (WP_003517144.1, 142 aa)
  3-dehydroquinate = 3-dehydroshikimate + H2O
- AroE, Shikimate 5-dehydrogenase (COG0169; EC 1.1.1.25): CTHE_RS04420 (WP_003517153.1, 298 aa)
  shikimate + NADP(+) = 3-dehydroshikimate + NADPH + H(+)
- AroK, Shikimate kinase (COG0703; EC 2.7.1.71): CTHE_RS03800 (WP_003516257.1, 170 aa), CTHE_RS12700 (WP_003513200.1, 169 aa)
  shikimate + ATP = 3-phosphoshikimate + ADP + H(+)
- AroA, 5-enolpyruvylshikimate-3-phosphate synthase (COG0128; EC 2.5.1.19): CTHE_RS09305 (WP_003515844.1, 423 aa), CTHE_RS16095 (WP_003511564.1, 423 aa)
  3-phosphoshikimate + phosphoenolpyruvate = 5-O-(1-carboxyvinyl)-3-phosphoshikimate + phosphate
- AroC, Chorismate synthase (COG0082; EC 4.2.3.5): CTHE_RS03805 (WP_003516259.1, 394 aa)
  5-O-(1-carboxyvinyl)-3-phosphoshikimate = chorismate + phosphate
- AroH, Chorismate mutase AroH (COG4401; EC 5.4.99.5): CTHE_RS03700 (WP_003516211.1, 118 aa)
  chorismate = prephenate
- PheA2, Prephenate dehydratase (COG0077; EC 4.2.1.51): CTHE_RS11750 (WP_003513527.1, 278 aa)
  prephenate + H(+) = 3-phenylpyruvate + CO2 + H2O
- TyrA, Prephenate dehydrogenase (COG0287; EC 1.3.1.12): CTHE_RS09300 (WP_003515847.1, 365 aa)
  prephenate + NAD(+) = 3-(4-hydroxyphenyl)pyruvate + CO2 + NADH
- TrpE, Anthranilate/para-aminobenzoate synthases component I (COG0147): CTHE_RS00125 (WP_257204043.1, 138 aa), CTHE_RS04525 (WP_003517208.1, 494 aa)
- PabA, Anthranilate/para-aminobenzoate synthase component II (glutamine amidotransferase) (COG0512): CTHE_RS04520 (WP_004463400.1, 201 aa)
- TrpD, Anthranilate phosphoribosyltransferase glycosyltransferase domain (COG0547; EC 2.4.2.18): CTHE_RS04515 (WP_003517204.1, 345 aa)
  N-(5-phospho-beta-D-ribosyl)anthranilate + diphosphate = 5-phospho-alpha-D-ribose 1-diphosphate + anthranilate
- TrpF, Phosphoribosylanthranilate isomerase (COG0135; EC 5.3.1.24): CTHE_RS04505 (WP_003517200.1, 218 aa)
  N-(5-phospho-beta-D-ribosyl)anthranilate = 1-(2-carboxyphenylamino)-1-deoxy-D-ribulose 5-phosphate
- TrpC, Indole-3-glycerol phosphate synthase (COG0134; EC 4.1.1.48): CTHE_RS04510 (WP_003520913.1, 260 aa)
  1-(2-carboxyphenylamino)-1-deoxy-D-ribulose 5-phosphate + H(+) = (1S,2R)-1-C-(indol-3-yl)glycerol 3-phosphate + CO2 + H2O
- TrpA, Tryptophan synthase alpha chain (COG0159; EC 4.2.1.20): CTHE_RS07330 (WP_003518303.1, 256 aa)
  (1S,2R)-1-C-(indol-3-yl)glycerol 3-phosphate + L-serine = D-glyceraldehyde 3-phosphate + L-tryptophan + H2O
- TrpB, Tryptophan synthase beta chain (COG0133; EC 4.2.1.20): CTHE_RS07335 (WP_004463806.1, 394 aa)
  (1S,2R)-1-C-(indol-3-yl)glycerol 3-phosphate + L-serine = D-glyceraldehyde 3-phosphate + L-tryptophan + H2O
- TrpB2, Predicted alternative tryptophan synthase beta-subunit (paralog of TrpB) (COG1350; EC 4.2.1.20): CTHE_RS06300 (WP_003518875.1, 454 aa)
  (1S,2R)-1-C-(indol-3-yl)glycerol 3-phosphate + L-serine = D-glyceraldehyde 3-phosphate + L-tryptophan + H2O
Not found in this genome: AroG1 (COG0722), AroG2 (COG3200), AroD (COG0710), AroK2 (COG1685), PheA (COG1605)
